Pavir.9NG141800 targets (part 10 of 12)
Panicum virgatum, PlantRegMap

Genes with the motif in their promoter, continued:
Pavir.5KG423700, Pavir.9NG843500, Pavir.5KG558600, Pavir.4NG332100, Pavir.6KG108500, Pavir.5KG464400, Pavir.9NG480700, Pavir.1NG270400, Pavir.4KG216900, Pavir.9KG066800, Pavir.2NG402100, Pavir.8NG099000, Pavir.1NG523200, Pavir.9KG562000, Pavir.2NG469200, Pavir.7NG447000, Pavir.9NG565000, Pavir.7KG040200, Pavir.3NG249600, Pavir.9KG077500, Pavir.2NG115200, Pavir.8NG061000, Pavir.2NG000900, Pavir.3KG142900, Pavir.2NG648500,
Pavir.9NG508400, Pavir.7NG363200, Pavir.7NG362400, Pavir.5KG012700, Pavir.9KG514100, Pavir.5KG180200, Pavir.9KG503800, Pavir.4KG375600, Pavir.1NG129700, Pavir.9NG444300, Pavir.2NG173000, Pavir.2NG147200, Pavir.9NG351600, Pavir.7NG407300, Pavir.2NG556700, Pavir.2KG196900, Pavir.7NG212200, Pavir.8KG290900, Pavir.6KG087100, Pavir.5KG128600, Pavir.6NG294700, Pavir.2KG203800, Pavir.5NG392300, Pavir.2NG122600, Pavir.6NG089600,
Pavir.2KG075000, Pavir.5KG031300, Pavir.9NG570000, Pavir.2KG281000, Pavir.8NG311700, Pavir.3KG401100, Pavir.6NG130800, Pavir.2NG398700, Pavir.2NG399300, Pavir.2KG470600, Pavir.1KG283500, Pavir.4NG281200, Pavir.9KG519000, Pavir.J403500, Pavir.1NG311100, Pavir.3KG043500, Pavir.5KG409400, Pavir.2KG154300, Pavir.1NG482100, Pavir.1NG380700, Pavir.2NG142200, Pavir.8NG309300, Pavir.5NG359500, Pavir.3KG255300, Pavir.1NG082000,
Pavir.1NG052200, Pavir.9NG033500, Pavir.8NG338500, Pavir.6NG210500, Pavir.7KG035300, Pavir.2KG587700, Pavir.3NG159900, Pavir.1KG011500, Pavir.8KG306300, Pavir.7KG182900, Pavir.5NG517100, Pavir.9NG783900, Pavir.5NG236800, Pavir.4NG328000, Pavir.3KG014300, Pavir.8KG258500, Pavir.7NG175600, Pavir.1KG202100, Pavir.5NG524200, Pavir.7KG216900, Pavir.5NG384900, Pavir.8NG297200, Pavir.9NG235500, Pavir.3KG535300, Pavir.3NG065200,
Pavir.9KG602100, Pavir.1NG554200, Pavir.6NG109900, Pavir.1NG323200, Pavir.4NG254500, Pavir.3KG002800, Pavir.J372000, Pavir.4NG246000, Pavir.6NG273300, Pavir.J537300, Pavir.8KG023800, Pavir.3KG078900, Pavir.1KG445300, Pavir.5KG210400, Pavir.5KG079200, Pavir.8KG039500, Pavir.1KG375000, Pavir.1NG420300, Pavir.7NG293500, Pavir.2KG085500, Pavir.5KG099900, Pavir.4KG351300, Pavir.1NG400900, Pavir.9KG426300, Pavir.2NG307000,
Pavir.J296800, Pavir.6KG116800, Pavir.3KG373000, Pavir.1KG233400, Pavir.7KG358500, Pavir.9KG628000, Pavir.2NG403000, Pavir.1KG335500, Pavir.6KG062000, Pavir.5NG098600, Pavir.3NG203100, Pavir.9NG206000, Pavir.1KG046700, Pavir.2KG491900, Pavir.8KG002900, Pavir.9NG056500, Pavir.9NG129000, Pavir.1KG005800, Pavir.2KG313600, Pavir.9NG555800, Pavir.9KG050900, Pavir.6NG240300, Pavir.1NG361200, Pavir.J651800, Pavir.5KG253900,
Pavir.4KG338700, Pavir.1NG151700, Pavir.9NG831100, Pavir.7KG372100, Pavir.1KG187300, Pavir.5NG110800, Pavir.3KG121800, Pavir.8KG055600, Pavir.3KG027100, Pavir.4NG244200, Pavir.9KG567500, Pavir.5NG090200, Pavir.2NG360400, Pavir.1KG290500, Pavir.4NG271800, Pavir.2NG002900, Pavir.3KG577900, Pavir.6KG116900, Pavir.8KG392300, Pavir.8NG156100, Pavir.9KG644500, Pavir.9NG058900, Pavir.9KG448400, Pavir.8KG346000, Pavir.2KG504700,
Pavir.8KG341200, Pavir.9KG603700, Pavir.2KG388300, Pavir.8NG001300, Pavir.5NG110500, Pavir.3KG099400, Pavir.3NG081900, Pavir.6KG164400, Pavir.8KG210400, Pavir.3KG045900, Pavir.5NG328400, Pavir.6KG414000, Pavir.6KG217800, Pavir.J095200, Pavir.8NG032000, Pavir.J349000, Pavir.9NG569900, Pavir.9NG696700, Pavir.2NG239600, Pavir.9NG453000, Pavir.5NG604300, Pavir.9KG634800, Pavir.7KG019200, Pavir.4NG015000, Pavir.4NG096600,
Pavir.8KG274000, Pavir.9KG148900, Pavir.2NG102800, Pavir.4KG312500, Pavir.9KG582400, Pavir.1NG334400, Pavir.1NG476400, Pavir.4KG393900, Pavir.5NG047500, Pavir.6KG039900, Pavir.2KG539800, Pavir.1NG478200, Pavir.1KG125300, Pavir.5NG548100, Pavir.9KG572000, Pavir.8KG145300, Pavir.2NG431000, Pavir.2NG415500, Pavir.4NG286800, Pavir.1KG396100, Pavir.6NG152700, Pavir.9NG053900, Pavir.7KG068400, Pavir.2KG060500, Pavir.5KG749500,
Pavir.J196000, Pavir.1KG089800, Pavir.4NG075500, Pavir.5KG718200, Pavir.1KG401500, Pavir.4KG317100, Pavir.9KG453500, Pavir.7KG130700, Pavir.J008000, Pavir.9NG447100, Pavir.9NG175500, Pavir.5KG204500, Pavir.4NG156200, Pavir.9NG180600, Pavir.1KG304700, Pavir.5NG344000, Pavir.5KG593900, Pavir.9NG798400, Pavir.7NG069400, Pavir.8KG244500, Pavir.3KG001000, Pavir.7NG045600, Pavir.8KG374200, Pavir.3NG170200, Pavir.7KG407600,
Pavir.5NG230300, Pavir.3KG251300, Pavir.9KG091600, Pavir.2KG538500, Pavir.8KG049400, Pavir.6NG060900, Pavir.3NG035500, Pavir.1NG507900, Pavir.8KG050700, Pavir.3KG209600, Pavir.7KG382700, Pavir.6KG271300, Pavir.7KG390400, Pavir.8NG143100, Pavir.5NG163600, Pavir.J531400, Pavir.4NG274100, Pavir.7KG263000, Pavir.2KG237100, Pavir.9NG764000, Pavir.8NG294400, Pavir.2NG165900, Pavir.J038000, Pavir.3KG294000, Pavir.1KG067700,
Pavir.9NG217800, Pavir.9KG435100, Pavir.3KG344400, Pavir.5KG443000, Pavir.6NG147500, Pavir.5KG419200, Pavir.9KG567800, Pavir.9NG485400, Pavir.4KG137100, Pavir.5KG398200, Pavir.6NG316400, Pavir.7KG174700, Pavir.9NG539300, Pavir.5KG283100, Pavir.4KG116700, Pavir.2NG341500, Pavir.6NG314800, Pavir.7NG108100, Pavir.6KG273100, Pavir.4NG339600, Pavir.5KG403500, Pavir.4KG174000, Pavir.2NG144300, Pavir.2KG556200, Pavir.1KG533800,
Pavir.5NG237900, Pavir.9KG477800, Pavir.5KG781300, Pavir.5NG643500, Pavir.4KG031400, Pavir.5KG465100, Pavir.7NG270200, Pavir.7KG322200, Pavir.2KG130200, Pavir.5NG553900, Pavir.5NG036300, Pavir.5KG645700, Pavir.9NG160700, Pavir.8KG033600, Pavir.6KG203900, Pavir.9KG295200, Pavir.J364200, Pavir.7NG380700, Pavir.9KG299800, Pavir.3NG043500, Pavir.1NG527400, Pavir.3KG382700, Pavir.1KG545900, Pavir.2NG552600, Pavir.2KG479100,
Pavir.9NG027800, Pavir.5KG530400, Pavir.2NG216100, Pavir.6NG050400, Pavir.1NG088300, Pavir.1KG085100, Pavir.9NG054000, Pavir.1KG485400, Pavir.6KG013600, Pavir.5KG527500, Pavir.7NG087200, Pavir.J650800, Pavir.5KG575200, Pavir.1NG278500, Pavir.9KG112300, Pavir.1NG355300, Pavir.8KG178400, Pavir.J412200, Pavir.6KG253100, Pavir.8KG231600, Pavir.3NG154100, Pavir.J146000, Pavir.3NG217800, Pavir.7KG079100, Pavir.4KG164300,
Pavir.9KG147600, Pavir.1KG140500, Pavir.9NG422600, Pavir.4NG032200, Pavir.9NG104700, Pavir.5KG621100, Pavir.4KG351600, Pavir.8KG082700, Pavir.J572900, Pavir.9NG773100, Pavir.9NG234300, Pavir.1NG496100, Pavir.3KG039000, Pavir.1NG146900, Pavir.5KG033100, Pavir.8NG074500, Pavir.2NG499900, Pavir.7NG152100, Pavir.4NG217200, Pavir.2KG000600, Pavir.2KG063600, Pavir.4NG057000, Pavir.7NG024100, Pavir.5KG422800, Pavir.7NG056300,
Pavir.5KG398700, Pavir.9KG530400, Pavir.2KG591500, Pavir.8NG159600, Pavir.6NG073000, Pavir.2KG397500, Pavir.9KG606200, Pavir.1NG024800, Pavir.1NG273900, Pavir.2KG447700, Pavir.5KG363900, Pavir.3KG196800, Pavir.1NG041100, Pavir.8KG145800, Pavir.9KG048500, Pavir.3KG183700, Pavir.9KG356600, Pavir.1NG439600, Pavir.7KG088800, Pavir.5KG637000, Pavir.2KG185800, Pavir.7NG093400, Pavir.9NG181100, Pavir.3KG507100, Pavir.3NG067400,
Pavir.2NG509000, Pavir.5KG264700, Pavir.7KG278000, Pavir.7NG150100, Pavir.7NG393800, Pavir.8KG146900, Pavir.7KG084700, Pavir.8KG291100, Pavir.6KG179500, Pavir.2KG267800, Pavir.5KG678200, Pavir.4KG005500, Pavir.8NG100700, Pavir.7KG194000, Pavir.7NG140400, Pavir.4NG325300, Pavir.2KG014900, Pavir.5NG024700, Pavir.J635300, Pavir.3NG310600, Pavir.5KG576800, Pavir.5KG097800, Pavir.5NG111200, Pavir.9NG449100, Pavir.5KG368000,
Pavir.5KG416900, Pavir.J040400, Pavir.9NG158300, Pavir.1NG499200, Pavir.4KG045300, Pavir.7NG336000, Pavir.7KG160600, Pavir.4KG060600, Pavir.J206300, Pavir.7KG058000, Pavir.7NG446000, Pavir.5KG113800, Pavir.1KG253300, Pavir.3NG243000, Pavir.7NG326300, Pavir.8KG379200, Pavir.6NG187200, Pavir.J075200, Pavir.9NG443400, Pavir.2NG056900, Pavir.9KG006200, Pavir.J218800, Pavir.8NG033900, Pavir.2KG138300, Pavir.3KG292400,
Pavir.1KG196000, Pavir.9NG109000, Pavir.9KG510300, Pavir.2KG353200, Pavir.9NG802000, Pavir.9KG426400, Pavir.5NG125800, Pavir.4NG270600, Pavir.9KG293400, Pavir.1KG236900, Pavir.7KG405700, Pavir.3KG085100, Pavir.9KG501400, Pavir.1KG441500, Pavir.9NG174100, Pavir.2KG088300, Pavir.6NG076500, Pavir.4KG257500, Pavir.3KG198300, Pavir.8KG377300, Pavir.7KG076600, Pavir.6NG286800, Pavir.4KG404000, Pavir.5KG004300, Pavir.5KG305400,
Pavir.3KG211400, Pavir.6KG049200, Pavir.4NG101000, Pavir.1KG046500, Pavir.5KG744200, Pavir.4KG402700, Pavir.1KG366500, Pavir.8KG149500, Pavir.2NG238700, Pavir.9KG178700, Pavir.2NG023900, Pavir.2KG549800, Pavir.4NG121100, Pavir.9NG577500, Pavir.5NG205600, Pavir.9NG679600, Pavir.1KG537400, Pavir.5KG335300, Pavir.J094900, Pavir.8NG022400, Pavir.2KG541700, Pavir.9KG423200, Pavir.7NG005400, Pavir.J655400, Pavir.J536000,
Pavir.5KG483600, Pavir.8NG041700, Pavir.4NG145500, Pavir.5NG522200, Pavir.1KG105100, Pavir.7KG022000, Pavir.3KG516100, Pavir.5NG546600, Pavir.1KG004500, Pavir.2NG231300, Pavir.7NG438600, Pavir.1KG065300, Pavir.1KG312500, Pavir.1NG384600, Pavir.5NG359400, Pavir.4NG188200, Pavir.9NG409400, Pavir.2NG650900, Pavir.5KG065800, Pavir.6KG316600, Pavir.8NG166600, Pavir.2KG219600, Pavir.J412500, Pavir.2KG537400, Pavir.5KG673200,
Pavir.J728200, Pavir.8NG158500, Pavir.7KG395300, Pavir.2KG032800, Pavir.2NG062700, Pavir.5KG695400, Pavir.6NG061500, Pavir.6KG163600, Pavir.1KG025100, Pavir.2KG305600, Pavir.8NG011400, Pavir.5KG214300, Pavir.8KG051800, Pavir.4NG143600, Pavir.8KG365800, Pavir.7KG113700, Pavir.9KG502200, Pavir.1KG441300, Pavir.9NG184200, Pavir.1NG200100, Pavir.3NG269700, Pavir.5KG627000, Pavir.9NG033000, Pavir.7NG003800, Pavir.4KG275500,
Pavir.1NG134800, Pavir.8NG128600, Pavir.2NG599400, Pavir.7KG175800, Pavir.8KG210200, Pavir.8NG283400, Pavir.1NG088200, Pavir.J596200, Pavir.5NG320100, Pavir.9NG732800, Pavir.3KG086300, Pavir.3KG053600, Pavir.6NG018600, Pavir.2NG318300, Pavir.9NG135500, Pavir.5KG544900, Pavir.5NG099400, Pavir.2NG632000, Pavir.1NG449900, Pavir.2KG302000, Pavir.2NG435700, Pavir.2NG502100, Pavir.3KG153100, Pavir.9KG452400, Pavir.5KG162600,
Pavir.3KG244600, Pavir.8NG278000, Pavir.7NG318400, Pavir.5KG090300, Pavir.1NG110800, Pavir.1NG273800, Pavir.8NG116900, Pavir.9NG285400, Pavir.9KG643400, Pavir.2NG607200, Pavir.9NG733800, Pavir.9NG034900, Pavir.J463700, Pavir.2NG189000, Pavir.8KG194500, Pavir.6NG274400, Pavir.3KG486600, Pavir.2NG030600, Pavir.5NG599500, Pavir.4KG025200, Pavir.9NG586600, Pavir.3NG045800, Pavir.3KG070300, Pavir.2KG339100, Pavir.3KG323800,
Pavir.2KG532500, Pavir.8NG178700, Pavir.9KG031600, Pavir.9KG469800, Pavir.8NG258600, Pavir.2NG451900, Pavir.2KG146300, Pavir.2NG357500, Pavir.6NG024300, Pavir.3KG254700, Pavir.5KG629600, Pavir.9KG059800, Pavir.4NG153800, Pavir.9KG356500, Pavir.9NG095600, Pavir.1KG372600, Pavir.9KG039100, Pavir.1KG529200, Pavir.1KG349000, Pavir.3NG131600, Pavir.6KG225500, Pavir.8NG068800, Pavir.1KG050100, Pavir.2KG541400, Pavir.8KG383300,
Pavir.5KG382700, Pavir.5NG546000, Pavir.9KG455500, Pavir.5NG262000, Pavir.1KG305200, Pavir.2KG130400, Pavir.1KG327200, Pavir.7NG194200, Pavir.4KG358700, Pavir.1KG481900, Pavir.2KG072600, Pavir.4NG132100, Pavir.6NG017100, Pavir.1NG113600, Pavir.5KG264900, Pavir.9NG839600, Pavir.7NG437400, Pavir.8NG212900, Pavir.6KG401400, Pavir.6KG254600, Pavir.8NG326500, Pavir.3NG205300, Pavir.5KG272400, Pavir.8NG135600, Pavir.7NG149500,
Pavir.8KG160000, Pavir.J447000, Pavir.3KG344600, Pavir.4NG272900, Pavir.1KG209100, Pavir.2NG338800, Pavir.6NG233500, Pavir.1NG039700, Pavir.2NG427800, Pavir.9NG460300, Pavir.8KG135400, Pavir.7KG377800, Pavir.7NG257600, Pavir.5NG085500, Pavir.9KG637800, Pavir.9NG480400, Pavir.8NG088000, Pavir.4KG033600, Pavir.2KG311100, Pavir.1KG493400, Pavir.5KG442500, Pavir.5KG095500, Pavir.9KG105700, Pavir.6KG226200, Pavir.5KG358300,
Pavir.4KG042200, Pavir.9NG758600, Pavir.5NG144000, Pavir.1NG067000, Pavir.1NG534400, Pavir.7NG216400, Pavir.7KG406900, Pavir.8KG049900, Pavir.2NG341800, Pavir.8KG300300, Pavir.4KG301900, Pavir.5KG376800, Pavir.9NG789500, Pavir.9NG387800, Pavir.3KG247600, Pavir.J247700, Pavir.2NG119100, Pavir.J382600, Pavir.9KG371900, Pavir.5KG360100, Pavir.5NG371400, Pavir.3NG029800, Pavir.3KG051400, Pavir.4KG336500, Pavir.7KG246600,
Pavir.2KG165100, Pavir.5KG693600, Pavir.1KG216900, Pavir.2KG518700, Pavir.9KG206000, Pavir.8KG355000, Pavir.6NG259600, Pavir.9NG014900, Pavir.8NG116700, Pavir.9KG087200, Pavir.2KG585400, Pavir.6KG014700, Pavir.4NG021700, Pavir.6NG194000, Pavir.7KG119400, Pavir.1KG558600, Pavir.9NG620900, Pavir.7KG102400, Pavir.9KG210700, Pavir.9KG588600, Pavir.4NG157100, Pavir.5NG494000, Pavir.6NG237300, Pavir.5KG331600, Pavir.6KG186700,
Pavir.3KG065100, Pavir.1KG142300, Pavir.1KG467900, Pavir.2KG482000, Pavir.9KG133000, Pavir.2NG174100, Pavir.8KG256300, Pavir.5NG458900, Pavir.4NG117700, Pavir.4KG015000, Pavir.8KG163400, Pavir.2NG582900, Pavir.5NG210500, Pavir.2NG017700, Pavir.J480500, Pavir.4KG039200, Pavir.4NG151300, Pavir.4NG082400, Pavir.6NG340000, Pavir.9NG060600, Pavir.2KG361200, Pavir.7NG162300, Pavir.1KG305600, Pavir.4KG351800, Pavir.4KG251300,
Pavir.J383800, Pavir.3KG213600, Pavir.9KG206700, Pavir.6NG090200, Pavir.1NG258800, Pavir.9NG314300, Pavir.3KG063200, Pavir.9NG236600, Pavir.1KG175500, Pavir.1KG369600, Pavir.J212800, Pavir.5KG322400, Pavir.9KG103100, Pavir.5NG491700, Pavir.1KG281100, Pavir.1KG029900, Pavir.4KG163200, Pavir.6KG084400, Pavir.8NG030400, Pavir.1KG537200, Pavir.8NG186800, Pavir.2KG258000, Pavir.5KG343700, Pavir.7NG422700, Pavir.9KG419800,
Pavir.8KG189100, Pavir.7NG155400, Pavir.J504800, Pavir.6NG016900, Pavir.5KG777200, Pavir.2KG262600, Pavir.6KG263200, Pavir.6NG120800, Pavir.8NG354500, Pavir.2NG053800, Pavir.3NG068700, Pavir.5NG498100, Pavir.9KG252600, Pavir.4KG346900, Pavir.7NG238600, Pavir.9NG225300, Pavir.5KG344600, Pavir.3NG256800, Pavir.8KG346800, Pavir.4KG082600, Pavir.9NG150400, Pavir.9KG079700, Pavir.J207900, Pavir.1NG150100, Pavir.6KG306000,
Pavir.6KG063200, Pavir.5KG727500, Pavir.1NG129800, Pavir.J237400, Pavir.2KG522300, Pavir.8NG232100, Pavir.2NG521300, Pavir.7NG006300, Pavir.J472200, Pavir.6NG253900, Pavir.J332700, Pavir.5NG630900, Pavir.4KG053500, Pavir.2KG050100, Pavir.5KG631700, Pavir.4NG342500, Pavir.6KG228100, Pavir.9NG506800, Pavir.5KG553400, Pavir.2NG642700, Pavir.3KG329800, Pavir.1NG555200, Pavir.6NG019000, Pavir.7NG314400, Pavir.9KG072000,
Pavir.1NG533200, Pavir.2KG536800, Pavir.9KG375400, Pavir.5KG161200, Pavir.2KG456600, Pavir.2NG383000, Pavir.8NG024500, Pavir.3KG294300, Pavir.3KG455900, Pavir.2KG421300, Pavir.3KG377300, Pavir.9NG680500, Pavir.2NG440500, Pavir.J790200, Pavir.9KG142600, Pavir.6NG324600, Pavir.9NG794000, Pavir.3KG195800, Pavir.1KG420300, Pavir.4KG397800, Pavir.8NG274600, Pavir.7KG088900, Pavir.2NG618100, Pavir.7KG156600, Pavir.9NG808900,
Pavir.2NG429300, Pavir.4NG000300, Pavir.5KG026200, Pavir.5KG252400, Pavir.J165800, Pavir.7NG353600, Pavir.5NG156700, Pavir.3KG024200, Pavir.5KG116000, Pavir.5KG297500, Pavir.9KG262000, Pavir.4NG072500, Pavir.2NG296500, Pavir.8NG276800, Pavir.8NG013800, Pavir.3NG241500, Pavir.1NG274100, Pavir.5NG049200, Pavir.2NG427900, Pavir.9NG631500, Pavir.6NG254200, Pavir.8KG234900, Pavir.1KG046100, Pavir.9NG033600, Pavir.4NG245600,
Pavir.J735800, Pavir.9KG123200, Pavir.J733600, Pavir.3NG168300, Pavir.J739500, Pavir.9NG230600, Pavir.9NG435100, Pavir.9KG148400, Pavir.8NG311500, Pavir.2KG564600, Pavir.2KG396300, Pavir.J445300, Pavir.J535900, Pavir.2NG109800, Pavir.5NG501900, Pavir.5KG764500, Pavir.2NG213600, Pavir.6NG267000, Pavir.5KG157600, Pavir.2NG548100, Pavir.5KG726700, Pavir.5NG289600, Pavir.1NG529900, Pavir.1KG110400, Pavir.8NG023700,
Pavir.2KG061000, Pavir.8KG142200, Pavir.1NG356000, Pavir.9NG140900, Pavir.6NG307000, Pavir.1KG413600, Pavir.5NG573800, Pavir.1NG186200, Pavir.1KG110500, Pavir.9KG195200, Pavir.7KG422600, Pavir.1NG001800, Pavir.7NG182200, Pavir.4NG219800, Pavir.1NG159200, Pavir.8NG050100, Pavir.1NG443200, Pavir.2KG116200, Pavir.4KG073100, Pavir.1NG477500, Pavir.1NG084700, Pavir.2KG238500, Pavir.1NG378500, Pavir.3NG199200, Pavir.3KG337000,
Pavir.5KG409200, Pavir.7NG390900, Pavir.5KG441000, Pavir.7KG190900, Pavir.6KG127500, Pavir.8KG256100, Pavir.2NG100700, Pavir.3KG076100, Pavir.9KG229300, Pavir.4NG152400, Pavir.1KG556900, Pavir.9KG235700, Pavir.2KG581000, Pavir.8KG379300, Pavir.J698000, Pavir.5NG397800, Pavir.J648700, Pavir.6NG149600, Pavir.1KG334100, Pavir.4NG197700, Pavir.2KG232200, Pavir.1KG216200, Pavir.2KG326400, Pavir.9NG416500, Pavir.9KG512200,
Pavir.8NG240300, Pavir.6KG071700, Pavir.9KG239300, Pavir.1KG327100, Pavir.6KG342800, Pavir.1KG295400, Pavir.5KG330200, Pavir.1NG337500, Pavir.2KG434100, Pavir.5NG206700, Pavir.7KG093900, Pavir.3NG035800, Pavir.2KG368600, Pavir.1KG072400, Pavir.7NG366100, Pavir.9KG108600, Pavir.8NG225200, Pavir.5KG299800, Pavir.3NG290100, Pavir.9KG612100, Pavir.7NG395200, Pavir.2NG347900, Pavir.3KG225300, Pavir.8NG243900, Pavir.1KG289000,
Pavir.2KG146200, Pavir.3KG265400, Pavir.3KG226500, Pavir.7NG139400, Pavir.9NG488100, Pavir.2NG179900, Pavir.4NG296400, Pavir.4NG009600, Pavir.1KG019700, Pavir.9KG024700, Pavir.5NG564900, Pavir.4KG330300, Pavir.6KG356200, Pavir.2KG593300, Pavir.1KG343600, Pavir.6KG056300, Pavir.2KG480400, Pavir.9KG021600, Pavir.5NG045600, Pavir.2KG335200, Pavir.6KG120100, Pavir.4NG172200, Pavir.1KG384300, Pavir.J599100, Pavir.4NG106900,
Pavir.6KG323500, Pavir.7KG344200, Pavir.1NG406400, Pavir.3KG275100, Pavir.5KG690100, Pavir.1NG508900, Pavir.4KG155500, Pavir.2KG565300, Pavir.9NG717300, Pavir.2KG577200, Pavir.2KG452100, Pavir.9KG184100, Pavir.8NG073900, Pavir.5NG482000, Pavir.2KG046900, Pavir.9NG428700, Pavir.3NG182400, Pavir.2NG242500, Pavir.5KG064300, Pavir.9NG185400, Pavir.1NG055900, Pavir.8KG062900, Pavir.6NG229200, Pavir.6KG305000, Pavir.5KG072200,
Pavir.4KG402200, Pavir.2NG384500, Pavir.9NG777100, Pavir.9NG844600, Pavir.7NG449000, Pavir.3KG474600, Pavir.6KG168500, Pavir.3NG025000, Pavir.5NG455300, Pavir.2NG410300, Pavir.4NG183300, Pavir.2KG506900, Pavir.7KG228600, Pavir.5KG545500, Pavir.7KG077500, Pavir.3NG200900, Pavir.9KG210400, Pavir.7NG384800, Pavir.4KG349500, Pavir.9NG668600, Pavir.2KG277100, Pavir.2NG012800, Pavir.8NG069800, Pavir.8NG235700, Pavir.1NG122700,
Pavir.9NG034600, Pavir.7KG389900, Pavir.J496500, Pavir.6NG125400, Pavir.7NG411400, Pavir.8KG300200, Pavir.J778000, Pavir.1NG085200, Pavir.9NG302600, Pavir.1NG047800, Pavir.1NG108800, Pavir.2NG046300, Pavir.7KG080400, Pavir.4NG277800, Pavir.8KG072100, Pavir.9KG551100, Pavir.6KG088900, Pavir.3KG203300, Pavir.3KG540600, Pavir.4KG205200, Pavir.9KG468400, Pavir.8NG256100, Pavir.2NG645700, Pavir.2NG147100, Pavir.3NG062100,
Pavir.7NG305400, Pavir.2NG104700, Pavir.2NG289900, Pavir.3NG122800, Pavir.9KG327600, Pavir.2KG040600, Pavir.5KG488200, Pavir.2NG590200, Pavir.3NG064600, Pavir.7NG187100, Pavir.4KG368600, Pavir.3KG475000, Pavir.6NG085600, Pavir.2NG631000, Pavir.6NG370100, Pavir.7KG396300, Pavir.3KG272100, Pavir.3KG043400, Pavir.7NG288700, Pavir.4NG190300, Pavir.5KG312500, Pavir.1NG459600, Pavir.7KG274300, Pavir.9KG433600, Pavir.6NG012400,
Pavir.J453800, Pavir.2NG170900, Pavir.1KG007500, Pavir.2KG357400, Pavir.8NG276600, Pavir.8NG150400, Pavir.2KG311600, Pavir.2KG012400, Pavir.6KG089000, Pavir.1KG060500, Pavir.7NG090800, Pavir.2NG483000, Pavir.5NG404100, Pavir.3NG270900, Pavir.4KG240200, Pavir.9NG750600, Pavir.J025400, Pavir.7NG239000, Pavir.2NG621400, Pavir.6NG083100, Pavir.6KG354300, Pavir.4NG305500, Pavir.J293000, Pavir.9NG448300, Pavir.5KG591100,
Pavir.J315300, Pavir.1KG021800, Pavir.6KG068700, Pavir.4KG020000, Pavir.4KG364800, Pavir.1NG241200, Pavir.8KG086100, Pavir.9NG747700, Pavir.7KG027900, Pavir.3NG186700, Pavir.3NG182300, Pavir.5KG647200, Pavir.5KG779200, Pavir.J364500, Pavir.9NG674500, Pavir.5KG009900, Pavir.9KG182900, Pavir.1KG483700, Pavir.7NG289200, Pavir.2KG163300, Pavir.3NG146500, Pavir.5KG539700, Pavir.9KG541300, Pavir.5KG544800, Pavir.3NG268100,
Pavir.4NG168300, Pavir.6NG366300, Pavir.6NG098900, Pavir.5KG447500, Pavir.8NG032200, Pavir.1KG375800, Pavir.2NG194900, Pavir.3KG428800, Pavir.2NG385200, Pavir.9NG319700, Pavir.7NG000200, Pavir.1KG145700, Pavir.9NG769500, Pavir.9NG358900, Pavir.5KG471300, Pavir.2NG466600, Pavir.J714600, Pavir.6KG113000, Pavir.J647100, Pavir.6NG358700, Pavir.2KG503100, Pavir.J433400, Pavir.2KG525900, Pavir.7KG409400, Pavir.2NG373800,
Pavir.3KG258000, Pavir.2NG013400, Pavir.2NG522200, Pavir.5NG595000, Pavir.9KG641800, Pavir.8KG014600, Pavir.9NG477900, Pavir.9NG838400, Pavir.5NG070000, Pavir.5NG078500, Pavir.3NG155100, Pavir.5KG382300, Pavir.9NG221200, Pavir.4KG370300, Pavir.7KG027800, Pavir.1KG367500, Pavir.4KG372100, Pavir.9KG090400, Pavir.9NG760200, Pavir.2KG293800, Pavir.2KG015900, Pavir.3NG118700, Pavir.2KG433500, Pavir.8KG313000, Pavir.5KG778700,
Pavir.9NG035100, Pavir.2NG073800, Pavir.3NG070800, Pavir.2KG348500, Pavir.3KG320200, Pavir.1NG558700, Pavir.5NG228100, Pavir.2NG211900, Pavir.4KG214900, Pavir.2KG186600, Pavir.2KG384400, Pavir.1KG516200, Pavir.6NG226400, Pavir.4NG028500, Pavir.1NG231300, Pavir.6NG302500, Pavir.2KG208800, Pavir.9KG427800, Pavir.J662500, Pavir.9NG181500, Pavir.1NG269500, Pavir.4KG216600, Pavir.6KG115100, Pavir.5NG530500, Pavir.J217300,
Pavir.3KG241000, Pavir.5NG574000, Pavir.8KG183500, Pavir.5KG048900, Pavir.2NG125600, Pavir.9KG199400, Pavir.5KG694200, Pavir.3KG078300, Pavir.2NG564800, Pavir.5KG269200, Pavir.5NG577200, Pavir.8KG291500, Pavir.6NG001400, Pavir.2NG278700, Pavir.5KG677900, Pavir.5NG011400, Pavir.9NG149800, Pavir.1KG510000, Pavir.3KG446500, Pavir.2NG601500, Pavir.8NG334900, Pavir.9NG636400, Pavir.3NG040700, Pavir.9KG070200, Pavir.6NG191700,
Pavir.5NG644800, Pavir.7KG323400, Pavir.9NG408700, Pavir.2NG231500, Pavir.5NG058200, Pavir.J014200, Pavir.1NG115000, Pavir.1KG391900, Pavir.1NG116400, Pavir.9KG128800, Pavir.1KG431100, Pavir.1NG448000, Pavir.9NG722800, Pavir.6NG056200, Pavir.3KG533200, Pavir.4NG074900, Pavir.3KG534200, Pavir.8KG273200, Pavir.J006200, Pavir.1KG454400, Pavir.8NG183900, Pavir.2NG379900, Pavir.7NG194300, Pavir.8KG028900, Pavir.J056200,
Pavir.2NG532100, Pavir.5KG580600, Pavir.4NG309000, Pavir.5KG297900, Pavir.8KG096500, Pavir.2KG257700, Pavir.6KG337400, Pavir.4NG325000, Pavir.2KG351100, Pavir.9NG331700, Pavir.8KG155100, Pavir.1KG529000, Pavir.1NG207900, Pavir.5KG474400, Pavir.1KG522500, Pavir.9KG248800, Pavir.1NG458600, Pavir.J501000, Pavir.J361400, Pavir.7KG269100, Pavir.5KG698200, Pavir.2KG043100, Pavir.5KG187400, Pavir.5KG338300, Pavir.9NG534700,
Pavir.3KG466700, Pavir.3KG387000, Pavir.7KG394600, Pavir.1KG096700, Pavir.4KG338100, Pavir.J189600, Pavir.4NG082000, Pavir.9NG636800, Pavir.6KG341700, Pavir.4KG195600, Pavir.9KG369100, Pavir.5NG614900, Pavir.1KG347700, Pavir.2NG080100, Pavir.2NG027900, Pavir.7NG028600, Pavir.5NG181300, Pavir.5KG615600, Pavir.9NG643000, Pavir.7KG315200, Pavir.8NG136500, Pavir.9NG704800, Pavir.2NG409300, Pavir.3KG187100, Pavir.7NG097400,
Pavir.5NG094300, Pavir.6KG221700, Pavir.8KG203200, Pavir.5NG474500, Pavir.9NG570100, Pavir.8KG144900, Pavir.9NG185300, Pavir.6KG399700, Pavir.5KG062200, Pavir.5KG209500, Pavir.J428100, Pavir.1NG076900, Pavir.3NG015800, Pavir.1KG549300, Pavir.1NG167000, Pavir.3KG532000, Pavir.7NG156400, Pavir.7NG312700, Pavir.5NG294600, Pavir.9NG155000, Pavir.5KG669900, Pavir.3NG008000, Pavir.5KG008500, Pavir.3NG101500, Pavir.7KG340300,
Pavir.2NG130600, Pavir.8NG207200, Pavir.7NG377300, Pavir.5NG565300, Pavir.6NG243500, Pavir.9NG125000, Pavir.3NG317000, Pavir.5KG679000, Pavir.7NG005500, Pavir.5KG167200, Pavir.4KG237600, Pavir.3KG200800, Pavir.1NG483100, Pavir.8NG117400, Pavir.6NG302600, Pavir.9NG315600, Pavir.2KG112200, Pavir.4KG098800, Pavir.1KG044900, Pavir.1NG049700, Pavir.4KG208500, Pavir.3KG249800, Pavir.J147400, Pavir.2NG389700, Pavir.1NG003200,
Pavir.7KG149200, Pavir.2NG492100, Pavir.3KG539600, Pavir.9NG076400, Pavir.2NG638500, Pavir.6NG074100, Pavir.5KG411800, Pavir.3KG339900, Pavir.6KG074400, Pavir.1NG458000, Pavir.7KG314900, Pavir.5KG472600, Pavir.J722700, Pavir.1NG079800, Pavir.2NG422300, Pavir.9NG575600, Pavir.8KG055200, Pavir.5NG466400, Pavir.3KG245200, Pavir.9KG196100, Pavir.7KG232800, Pavir.1KG362100, Pavir.7KG159000, Pavir.3KG178500, Pavir.J265900,
Pavir.1KG221600, Pavir.9KG389300, Pavir.9NG504500, Pavir.6NG063900, Pavir.5NG159000, Pavir.8KG007400, Pavir.2NG642300, Pavir.7NG311900, Pavir.1NG073700, Pavir.5KG221800, Pavir.8KG109900, Pavir.3NG141100, Pavir.J745800, Pavir.J565100, Pavir.7KG254400, Pavir.5NG441500, Pavir.9KG582000, Pavir.6KG194800, Pavir.7KG377100, Pavir.J305900, Pavir.3KG156200, Pavir.6NG048400, Pavir.9NG068700, Pavir.3KG554700, Pavir.7KG243400,
Pavir.5KG017200, Pavir.2KG529600, Pavir.2NG583900, Pavir.9KG060200, Pavir.5NG251500, Pavir.2NG227000, Pavir.9NG281900, Pavir.3NG075200, Pavir.4NG150700, Pavir.5KG086300, Pavir.9NG348300, Pavir.9KG171600, Pavir.7NG241700, Pavir.2KG013000, Pavir.5KG245600, Pavir.9KG510500, Pavir.4NG163200, Pavir.6KG368400, Pavir.5NG506700, Pavir.2KG159000, Pavir.2NG338000, Pavir.2KG545100, Pavir.1NG167700, Pavir.7KG433800, Pavir.3KG070200,
Pavir.9KG364600, Pavir.J493500, Pavir.6NG264400, Pavir.1KG214400, Pavir.6NG020000, Pavir.2NG424800, Pavir.2KG394600, Pavir.2NG476000, Pavir.6NG186300, Pavir.4NG196900, Pavir.7KG029700, Pavir.9KG095600, Pavir.8NG136300, Pavir.2KG456000, Pavir.1NG102700, Pavir.9KG557400, Pavir.4KG356300, Pavir.8NG006200, Pavir.7NG239400, Pavir.1KG089000, Pavir.J572600, Pavir.3KG296600, Pavir.1KG099500, Pavir.2NG552300, Pavir.7KG271000,
Pavir.1KG333000, Pavir.5KG041700, Pavir.4KG181900, Pavir.5NG629700, Pavir.7NG263800, Pavir.8KG045600, Pavir.6KG363600, Pavir.5KG389100, Pavir.5KG314600, Pavir.1NG410800, Pavir.9NG702800, Pavir.2KG456300, Pavir.2KG012000, Pavir.4KG291200, Pavir.9KG190100, Pavir.5NG599600, Pavir.7KG110700, Pavir.7NG067900, Pavir.1KG311300, Pavir.4NG111800, Pavir.2KG134700, Pavir.9NG744300, Pavir.1KG227400, Pavir.8NG016900, Pavir.4NG258300
